RNA biosynthesis > RNA polymerase II-dependent transcription > transcription elongation > SPT4-SPT5 transcription elongation complex > component SPT5
Coffea canephora, MapMan bin assignment (PLAZA 5.0)

Identifier: 15.3.5.3.2
Parent bin: RNA biosynthesis > RNA polymerase II-dependent transcription > transcription elongation > SPT4-SPT5 transcription elongation complex

Genes assigned to this bin (1):
- Cc10_g12970
